A KEGG organism pathway
Organism: Candidatus Methylopumilus rimovensis (Prokaryotes > Bacteria > Betaproteobacteria > Methylopumilus)
The steps and any description are KEGG's general ones. This genome's genes are matched to them by orthology.
Only part of this genome's gene assignments is listed here.

Reactions
* CDP-diacylglycerol => Phosphatidylserine. CDP-diacylglycerol + L-Serine <=> CMP + Phosphatidylserine (R01800, EC 2.7.8.8). Catalysed by CDP-diacylglycerol---serine O-phosphatidyltransferase: pssA (FIT61_01565).
* 1,2-Diacyl-sn-glycerol => Phosphatidate. ATP + 1,2-Diacyl-sn-glycerol <=> ADP + Phosphatidate (R02240, EC 2.7.1.107). Catalysed by diacylglycerol kinase (ATP): FIT61_02170.
* sn-Glycerol 3-phosphate => 1-Acyl-sn-glycerol 3-phosphate. Acyl phosphate + sn-Glycerol 3-phosphate <=> 1-Acyl-sn-glycerol 3-phosphate + Orthophosphate (R12241, EC 2.3.1.275). Catalysed by acyl phosphate:glycerol-3-phosphate acyltransferase: plsY (FIT61_00995).
* CDP-diacylglycerol => Phosphatidylglycerophosphate. CDP-diacylglycerol + sn-Glycerol 3-phosphate <=> CMP + Phosphatidylglycerophosphate (R01801, EC 2.7.8.5). Catalysed by CDP-diacylglycerol---glycerol-3-phosphate 3-phosphatidyltransferase: pgsA (FIT61_04585).
* Phosphatidylglycerol => Cardiolipin. 2 Phosphatidylglycerol <=> Cardiolipin + Glycerol (R07390, EC 2.7.8.-). Catalysed by cardiolipin synthase A/B: clsB (FIT61_01125).

Name of this pathway: Glycerophospholipid metabolism - Candidatus Methylopumilus rimovensis
KEGG pathway mrk00564
Class: Metabolism > Lipid metabolism

Modules complete in this genome
* Phosphatidylethanolamine (PE) biosynthesis, PA => PS => PE (M00093)
